Protein modification > phosphorylation > protein kinase (SCY1)
Utricularia gibba, MapMan bin assignment (PLAZA 5.0)

Identifier: 18.4.15
Parent bin: Protein modification > phosphorylation

Genes assigned to this bin (1):
- unitig_37.g13075
